MapMan bin: RNA processing > organelle machinery > post-transcriptional gene expression regulation > plastidial rRNA processing factor (SOT1)
Species: Ananas comosus
Database: MapMan bin assignment (PLAZA 5.0)
Identifier: 16.11.5.8
Parent bin: RNA processing > organelle machinery > post-transcriptional gene expression regulation

Genes assigned to this bin (1):
- LOC109715591 (pentatricopeptide repeat-containing protein At5g46580, chloroplastic)
